Platelet activation - Artibeus jamaicensis (Jamaican fruit-eating bat)
KEGG pathway ajm04611
Organism: Artibeus jamaicensis (Jamaican fruit-eating bat) (Eukaryotes > Animals > Mammals > Chiroptera)
Derived from the reference map by orthology, which does not show that the pathway is active here.
Class: Organismal Systems > Immune system

Platelets play a key and beneficial role for primary hemostasis on the disruption of the integrity of vessel wall. Platelet adhesion and activation at sites of vascular wall injury is initiated by adhesion to adhesive macromolecules, such as collagen and von Willebrand factor (vWF), or by soluble platelet agonists, such as ADP, thrombin, and thromboxane A2. Different receptors are stimulated by various agonists, almost converging in increasing intracellular Ca2+ concentration that stimulate platelet shape change and granule secretion and ultimately induce the "inside-out" signaling process leading to activation of the ligand-binding function of integrin alpha IIb beta 3. Binding of alpha IIb beta 3 to its ligands, mainly fibrinogen, mediates platelet adhesion and aggregation and triggers "outside-in" signaling, resulting in platelet spreading, additional granule secretion, stabilization of platelet adhesion and aggregation, and clot retraction.

Interactions and regulation (reference wiring, genes placed by orthology):
Thromboxane A2 activates TBXA2R.
TBXA2R activates GNA13 and GNAQ.
GNA13 activates ARHGEF1/ARHGEF12.
ARHGEF1/ARHGEF12 activates RHOA/119047326 [RHOA]/119059816 [RHOA].
RHOA/119047326 [RHOA]/119059816 [RHOA] activates ROCK1/ROCK2.
ROCK1/ROCK2 activates PPP1CC group (PPP1CC, PPP1CA, PPP1CB, PPP1R12A) by phosphorylation.
PPP1CC group activates 119042370 [MYL12]/119042371 [MYL12] by dephosphorylation.
GNAQ activates PLCB3 group (PLCB3, PLCB4, PLCB1, PLCB2).
PLCB3 group activates D-myo-Inositol 1,4,5-trisphosphate and Diacylglycerol.
D-myo-Inositol 1,4,5-trisphosphate activates ITPR1/ITPR2/ITPR3.
Diacylglycerol activates PRKCZ/PRKCI and RASGRP1/RASGRP2.
RASGRP1/RASGRP2 activates RAP1A/RAP1B/119036470 [RAP1B].
RASGRP1/RASGRP2 indirectly activates PLA2G4A group (PLA2G4A, PLA2G4B, PLA2G4E, PLA2G4F, PLA2G4D).
RAP1A/RAP1B/119036470 [RAP1B] activates APBB1IP.
APBB1IP activates TLN1/TLN2.
TLN1/TLN2 activates ITGA2B/ITGB3.
ITGA2B/ITGB3 activates GNA13.
ITGA2B/ITGB3 binds FGA/FGB/FGG.
GNA13 activates SRC.
SRC activates ARHGAP35 by phosphorylation.
SRC activates 119052436 [FCGR2A].
ARHGAP35 inhibits RHOA/119047326 [RHOA]/119059816 [RHOA].
119052436 [FCGR2A] activates SYK.
SYK activates PLCG2.
PLCG2 activates D-myo-Inositol 1,4,5-trisphosphate and Diacylglycerol.
PLA2G4A group activates Arachidonate.
PRKCZ/PRKCI activates RAP1A/RAP1B/119036470 [RAP1B].
F2 activates F2R/F2RL3.
F2R/F2RL3 activates GNA13 and GNAQ.
ATP activates P2RX1.
STIM1 indirectly activates ORAI1.
ADP activates P2RX1, P2RY1 and P2RY12.
P2RY1 activates GNAQ.
P2RY12 activates GNAI2/GNAI1/GNAI3.
GNAI2/GNAI1/GNAI3 activates PIK3CG/PIK3R5/PIK3R6.
GNAI2/GNAI1/GNAI3 inhibits ADCY1 group (ADCY1, ADCY2, ADCY3, ADCY4, ADCY5, ADCY6, ADCY7, ADCY8, ADCY9).
ADCY1 group activates 3',5'-Cyclic AMP.
3',5'-Cyclic AMP inhibits ITPR1/ITPR2/ITPR3.
3',5'-Cyclic AMP activates PRKACA/PRKACB.
PRKACA/PRKACB activates VASP by phosphorylation.
VASP activates ACTB/ACTG1/119046540 [ACTB_G1].
ACTB/ACTG1/119046540 [ACTB_G1] activates ITGA2B/ITGB3.
Calcium cation activates MYLK4 group (MYLK4, MYLK, MYLK2, MYLK3) and RASGRP1/RASGRP2.
MYLK4 group activates 119042370 [MYL12]/119042371 [MYL12] by phosphorylation.
FERMT3 activates ITGA2B/ITGB3.
COL1A2/COL1A1/COL3A1 activates GP6 and ITGA2/ITGB1.
GP6 binds LYN, FYN and FCER1G.
FCER1G binds SYK.
FCER1G activates PIK3CA group (PIK3CA, PIK3CB, PIK3CD, PIK3R2, PIK3R3, PIK3R1).
PIK3CA group indirectly activates the complex of LCP2 + BTK + PLCG2 and AKT2/AKT3/AKT1.
AKT2/AKT3/AKT1 activates NOS3 by phosphorylation.
NOS3 activates Nitric oxide.
Nitric oxide activates GUCY1A1/GUCY1A2/GUCY1B1.
GUCY1A1/GUCY1A2/GUCY1B1 activates 3',5'-Cyclic GMP.
3',5'-Cyclic GMP activates PRKG2/119057172 [PRKG1].
PRKG2/119057172 [PRKG1] activates MAPK14 group (MAPK14, MAPK13, MAPK12, MAPK11).
MAPK14 group activates MAPK3/MAPK1.
MAPK3/MAPK1 indirectly activates PLA2G4A group.
FYN activates FCER1G by phosphorylation.
LYN activates FCER1G by phosphorylation.
ITGA2/ITGB1 activates PIK3CA group.
Prostaglandin I2 activates PTGIR.
PTGIR activates GNAS/119055349 [GNAS].
GNAS/119055349 [GNAS] activates ADCY1 group.
Phosphatidylinositol-3,4,5-trisphosphate activates RASGRP1/RASGRP2 and AKT2/AKT3/AKT1.
ADAMTS13 inhibits VWF.
VWF activates the complex of GP1BA + GP1BB + GP5.
The complex of GP1BA + GP1BB + GP5 binds LYN.
The complex of GP1BA + GP1BB + GP5 activates PIK3CA group.
PTGS1 activates Prostaglandin H2 and Prostaglandin G2.
TBXAS1 activates Thromboxane A2.

Genes:
PTGS1 (119046915): prostaglandin-endoperoxide synthase 1 [K00509; EC 1.14.99.1]
MYLK4 (119036780): myosin light chain kinase family member 4 isoform X1 [K00907; EC 2.7.11.18]
MYLK (119039481): myosin light chain kinase, smooth muscle isoform X1 [K00907; EC 2.7.11.18]
MYLK2 (119047724): myosin light chain kinase 2, skeletal/cardiac muscle [K00907; EC 2.7.11.18]
MYLK3 (119049053): myosin light chain kinase 3 isoform X1 [K00907; EC 2.7.11.18]
PIK3CA (119043036): phosphatidylinositol 4,5-bisphosphate 3-kinase catalytic subunit alpha isoform [K00922; EC 2.7.1.153]
PIK3CB (119044861): phosphatidylinositol 4,5-bisphosphate 3-kinase catalytic subunit beta isoform isoform X1 [K00922; EC 2.7.1.153]
PIK3CD (119064089): phosphatidylinositol 4,5-bisphosphate 3-kinase catalytic subunit delta isoform isoform X1 [K00922; EC 2.7.1.153]
F2 (119064411): prothrombin [K01313; EC 3.4.21.5]
TBXAS1 (119044402): thromboxane-A synthase [K01832; EC 5.3.99.5]
PIK3R2 (119046830): phosphatidylinositol 3-kinase regulatory subunit beta [K02649]
PIK3R3 (119052227): phosphatidylinositol 3-kinase regulatory subunit gamma isoform X1 [K02649]
PIK3R1 (119053288): phosphatidylinositol 3-kinase regulatory subunit alpha isoform X1 [K02649]
VWF (119060255): von Willebrand factor [K03900]
FGA (119065899): fibrinogen alpha chain [K03903]
FGB (119065902): fibrinogen beta chain [K03904]
FGG (119065901): fibrinogen gamma chain [K03905]
F2R (119048157): proteinase-activated receptor 1 [K03914]
F2RL3 (119046869): proteinase-activated receptor 4 isoform X1 [K04236]
PTGIR (119056634): prostacyclin receptor isoform X1 [K04263]
TBXA2R (119063780): thromboxane A2 receptor [K04264]
P2RY1 (119046175): P2Y purinoceptor 1 [K04270]
P2RY12 (119042384): P2Y purinoceptor 12 [K04298]
PRKACA (119049690): cAMP-dependent protein kinase catalytic subunit alpha [K04345; EC 2.7.11.11]
PRKACB (119062886): cAMP-dependent protein kinase catalytic subunit beta isoform X1 [K04345; EC 2.7.11.11]
RASGRP1 (119048185): RAS guanyl-releasing protein 1 [K04350]
RAP1A (119054595): ras-related protein Rap-1A [K04353]
MAPK3 (119040930): mitogen-activated protein kinase 3 [K04371; EC 2.7.11.24]
MAPK1 (119059157): mitogen-activated protein kinase 1 [K04371; EC 2.7.11.24]
MAPK14 (119050071): mitogen-activated protein kinase 14 isoform X1 [K04441; EC 2.7.11.24]
MAPK13 (119050081): mitogen-activated protein kinase 13 isoform X2 [K04441; EC 2.7.11.24]
MAPK12 (119060490): mitogen-activated protein kinase 12 [K04441; EC 2.7.11.24]
MAPK11 (119060539): mitogen-activated protein kinase 11 isoform X1 [K04441; EC 2.7.11.24]
AKT2 (119040479): RAC-beta serine/threonine-protein kinase [K04456; EC 2.7.11.1]
AKT3 (119053408): RAC-gamma serine/threonine-protein kinase [K04456; EC 2.7.11.1]
AKT1 (119063115): RAC-alpha serine/threonine-protein kinase [K04456; EC 2.7.11.1]
RHOA (119036699): transforming protein RhoA [K04513]
119047326: LOW QUALITY PROTEIN: transforming protein RhoA-like [K04513]
119059816: transforming protein RhoA-like [K04513]
ROCK1 (119058893): rho-associated protein kinase 1 isoform X1 [K04514; EC 2.7.11.39]
GNAI2 (119036589): guanine nucleotide-binding protein G(i) subunit alpha-2 [K04630]
GNAI1 (119040343): guanine nucleotide-binding protein G(i) subunit alpha-1 [K04630]
GNAI3 (119054511): guanine nucleotide-binding protein G(i) subunit alpha-3 isoform X1 [K04630]
GNAS (119055313): guanine nucleotide-binding protein G(s) subunit alpha isoforms XLas isoform X1 [K04632]
119055349: neuroendocrine secretory protein 55-like [K04632]
GNAQ (119052107): guanine nucleotide-binding protein G(q) subunit alpha [K04634]
GNA13 (119036264): guanine nucleotide-binding protein subunit alpha-13 [K04639]
ITPR1 (119036740): inositol 1,4,5-trisphosphate receptor type 1 isoform X1 [K04958]
ITPR2 (119048995): inositol 1,4,5-trisphosphate receptor type 2 isoform X1 [K04959]
ITPR3 (119041225): inositol 1,4,5-trisphosphate receptor type 3 isoform X1 [K04960]
P2RX1 (119040171): P2X purinoceptor 1 isoform X1 [K05215]
ACTB (119041512): actin, cytoplasmic 1 [K05692]
119046540: actin-5C-like [K05692]
ACTG1 (119058560): actin, cytoplasmic 2 [K05692]
FYN (119044480): tyrosine-protein kinase Fyn isoform X1 [K05703; EC 2.7.10.2]
SRC (119063248): proto-oncogene tyrosine-protein kinase Src [K05704; EC 2.7.10.2]
ITGB1 (119043116): integrin beta-1 isoform X2 [K05719]
ARHGAP35 (119056620): rho GTPase-activating protein 35 [K05732]
LYN (119051466): tyrosine-protein kinase Lyn isoform X1 [K05854; EC 2.7.10.2]
SYK (119035131): tyrosine-protein kinase SYK isoform X1 [K05855; EC 2.7.10.2]
PLCB3 (119045446): 1-phosphatidylinositol 4,5-bisphosphate phosphodiesterase beta-3 isoform X1 [K05858; EC 3.1.4.11]
PLCB4 (119057279): 1-phosphatidylinositol 4,5-bisphosphate phosphodiesterase beta-4 isoform X1 [K05858; EC 3.1.4.11]
PLCB1 (119057282): 1-phosphatidylinositol 4,5-bisphosphate phosphodiesterase beta-1 isoform X1 [K05858; EC 3.1.4.11]
PLCB2 (119061296): 1-phosphatidylinositol 4,5-bisphosphate phosphodiesterase beta-2 [K05858; EC 3.1.4.11]
PLCG2 (119047103): 1-phosphatidylinositol 4,5-bisphosphate phosphodiesterase gamma-2 [K05859; EC 3.1.4.11]
PRKCI (119043456): protein kinase C iota type [K06069; EC 2.7.11.13]
COL1A2 (119047354): collagen alpha-2(I) chain [K06236]
COL1A1 (119052647): collagen alpha-1(I) chain [K06236]
GP5 (119055249): platelet glycoprotein V [K06260]
GP1BA (119043198): platelet glycoprotein Ib alpha chain [K06261]
GP1BB (119046444): platelet glycoprotein Ib beta chain [K06262]
GP6 (119059953): platelet glycoprotein VI [K06264]
PPP1CC (119040451): serine/threonine-protein phosphatase PP1-gamma catalytic subunit [K06269; EC 3.1.3.16]
PPP1CA (119041883): serine/threonine-protein phosphatase PP1-alpha catalytic subunit [K06269; EC 3.1.3.16]
PPP1CB (119050357): serine/threonine-protein phosphatase PP1-beta catalytic subunit [K06269; EC 3.1.3.16]
PPP1R12A (119058981): protein phosphatase 1 regulatory subunit 12A isoform X1 [K06270]
TLN1 (119048739): talin [K06271]
TLN2 (119053442): talin [K06271]
VASP (119051332): vasodilator-stimulated phosphoprotein [K06274]
119052436: low affinity immunoglobulin gamma Fc region receptor III-like isoform X1 [K06472]
ITGA2B (119061593): integrin alpha-IIb [K06476]
ITGA2 (119049164): integrin alpha-2 [K06481]
ITGB3 (119062621): integrin beta-3 [K06493]
LCP2 (119036247): lymphocyte cytosolic protein 2 [K07361]
BTK (119038485): tyrosine-protein kinase BTK [K07370; EC 2.7.10.2]
119057172: cGMP-dependent protein kinase 1-like [K07376; EC 2.7.11.12]
ARHGEF12 (119055427): rho guanine nucleotide exchange factor 12 isoform X6 [K07532]
119036470: ras-related protein Rap-1b-like [K07836]
RAP1B (119042914): ras-related protein Rap-1b [K07836]
FCER1G (119052576): high affinity immunoglobulin epsilon receptor subunit gamma [K07983]
ADCY1 (119057313): adenylate cyclase type 1 isoform X2 [K08041; EC 4.6.1.1]
ADCY2 (119049317): adenylate cyclase type 2 isoform X1 [K08042; EC 4.6.1.1]
ADCY3 (119050413): adenylate cyclase type 3 isoform X1 [K08043; EC 4.6.1.1]
ADCY4 (119037286): adenylate cyclase type 4 [K08044; EC 4.6.1.1]
ADCY5 (119039523): adenylate cyclase type 5 isoform X1 [K08045; EC 4.6.1.1]
ADCY6 (119042160): adenylate cyclase type 6 [K08046; EC 4.6.1.1]
ADCY7 (119046468): adenylate cyclase type 7 isoform X2 [K08047; EC 4.6.1.1]
ADCY8 (119064806): adenylate cyclase type 8 isoform X3 [K08048; EC 4.6.1.1]
ADCY9 (119056281): adenylate cyclase type 9 [K08049; EC 4.6.1.1]
SNAP23 (119061273): synaptosomal-associated protein 23 [K08508]
VAMP8 (119059891): vesicle-associated membrane protein 8 [K08512]
ADAMTS13 (119036040): a disintegrin and metalloproteinase with thrombospondin motifs 13 [K08627; EC 3.4.24.87]
GUCY1A1 (119034624): guanylate cyclase soluble subunit alpha [K12318; EC 4.6.1.2]
GUCY1A2 (119055449): guanylate cyclase soluble subunit alpha [K12318; EC 4.6.1.2]
GUCY1B1 (119034629): guanylate cyclase soluble subunit beta [K12319; EC 4.6.1.2]
ARHGEF1 (119060125): rho guanine nucleotide exchange factor 1 isoform X1 [K12330]
RASGRP2 (119050243): RAS guanyl-releasing protein 2 [K12361]
119042370: myosin regulatory light chain 12 [K12757]
119042371: myosin regulatory light chain 12 [K12757]
NOS3 (119039263): nitric oxide synthase, endothelial [K13242; EC 1.14.13.39]
ORAI1 (119048683): calcium release-activated calcium channel protein 1 [K16056]
STIM1 (119042105): stromal interaction molecule 1 isoform X1 [K16059]
PLA2G4A (119059728): cytosolic phospholipase A2 [K16342; EC 3.1.1.4]
PLA2G4B (119061268): cytosolic phospholipase A2 beta isoform X2 [K16342; EC 3.1.1.4]
PLA2G4E (119061284): cytosolic phospholipase A2 epsilon [K16342; EC 3.1.1.4]
PLA2G4F (119061309): cytosolic phospholipase A2 zeta [K16342; EC 3.1.1.4]
PLA2G4D (119061310): cytosolic phospholipase A2 delta isoform X1 [K16342; EC 3.1.1.4]
FERMT3 (119045452): kindlin 3 [K17084]
ROCK2 (119053927): rho-associated protein kinase 2 isoform X1 [K17388; EC 2.7.11.39]
APBB1IP (119050154): amyloid beta A4 precursor protein-binding family B member 1-interacting protein [K17704]
PRKCZ (119050546): protein kinase C zeta type isoform X2 [K18952; EC 2.7.11.13]
PRKG2 (119056901): cGMP-dependent protein kinase 2 [K19477; EC 2.7.11.12]
COL3A1 (119062110): collagen alpha-1(III) chain [K19720]
PIK3CG (119053038): phosphatidylinositol 4,5-bisphosphate 3-kinase catalytic subunit gamma isoform isoform X1 [K21289; EC 2.7.1.153]
PIK3R5 (119063572): phosphoinositide 3-kinase regulatory subunit 5 isoform X1 [K21290]
PIK3R6 (119063599): phosphoinositide 3-kinase regulatory subunit 6 [K21290]
